L-threonine biosynthesis in Nocardia yunnanensis

Class: Amino-acid biosynthesis. Proteins placed by automatic annotation (unreviewed entries).

Sub-pathway: L-threonine from L-aspartate
Step 1 of 5: aspartate kinase (EC 2.7.2.4). Genes: D7D52_03480 (A0A386Z5N3), D7D52_26475 (A0A386ZJH1)
  L-aspartate + ATP = 4-phospho-L-aspartate + ADP [RHEA:23776]
Step 2 of 5: aspartate-semialdehyde dehydrogenase (EC 1.2.1.11). Genes: asd (D7D52_03485, A0A386Z749)
  L-aspartate 4-semialdehyde + phosphate + NADP(+) = 4-phospho-L-aspartate + NADPH + H(+) [RHEA:24284]
Step 3 of 5: homoserine dehydrogenase (EC 1.1.1.3). Genes: D7D52_15045 (A0A386ZBS5), D7D52_26455 (A0A386ZPN5)
  L-homoserine + NAD(+) = L-aspartate 4-semialdehyde + NADH + H(+) [RHEA:15757]
  L-homoserine + NADP(+) = L-aspartate 4-semialdehyde + NADPH + H(+) [RHEA:15761]
Step 4 of 5: homoserine kinase (EC 2.7.1.39). Genes: thrB (D7D52_15035, A0A386ZN47), thrB (D7D52_26445, A0A386ZSF5)
  L-homoserine + ATP = O-phospho-L-homoserine + ADP + H(+) [RHEA:13985]
Step 5 of 5: threonine synthase (EC 4.2.3.1). Genes: D7D52_15040 (A0A386ZEA7), D7D52_26450 (A0A386ZJJ7)
  O-phospho-L-homoserine + H2O = L-threonine + phosphate [RHEA:10840]
